Malonyl-CoA biosynthesis in Vitreoscilla filiformis

Class: Lipid metabolism. Proteins placed by automatic annotation (unreviewed entries).

Sub-pathway: malonyl-CoA from acetyl-CoA
Step 1 of 1: biotin carboxylase (EC 6.3.4.14). Genes: VITFI_CDS3088 (A0A221KIS2)
  N(6)-biotinyl-L-lysyl-[protein] + hydrogencarbonate + ATP = N(6)-carboxybiotinyl-L-lysyl-[protein] + ADP + phosphate + H(+) [RHEA:13501]
Step 1 of 1: acetyl-CoA carboxytransferase (EC 2.1.3.15). Genes: accA (VITFI_CDS2191, A0A221KGB0), accD (VITFI_CDS2930, A0A221KIP1)
  N(6)-carboxybiotinyl-L-lysyl-[protein] + acetyl-CoA = N(6)-biotinyl-L-lysyl-[protein] + malonyl-CoA [RHEA:54728]
